Threonine biosynthesis in Methylocystis SC2

Genome GCF_000304315.1 (Alphaproteobacteria); 2 of 3 orthologous groups present.

- SrkA, Homoserine kinase (COG2334; EC 2.7.1.39): BN69_RS03225 (WP_014890116.1, 321 aa)
  L-homoserine + ATP = O-phospho-L-homoserine + ADP + H(+)
- ThrC, Threonine synthase (COG0498; EC 4.2.3.1): BN69_RS15225 (WP_014892533.1, 468 aa)
  O-phospho-L-homoserine + H2O = L-threonine + phosphate
Not found in this genome: ThrB (COG0083)
